Organism: Fictibacillus enclensis. Proteins placed by automatic annotation (unreviewed entries).

Sub-pathway: sulfite from sulfate
Step 1 of 3: sulfate adenylyltransferase (EC 2.7.7.4). Genes: sat (AS030_12045, A0A0V8J8R1)
  sulfate + ATP + H(+) = adenosine 5'-phosphosulfate + diphosphate [RHEA:18133]
Step 2 of 3: adenylyl-sulfate kinase (EC 2.7.1.25). Genes: cysC (AS030_12050, A0A0V8J8L8)
  adenosine 5'-phosphosulfate + ATP = 3'-phosphoadenylyl sulfate + ADP + H(+) [RHEA:24152]

Sub-pathway: hydrogen sulfide from sulfite (NADPH route)
Step 1 of 1: assimilatory sulfite reductase (NADPH) (EC 1.8.1.2). Genes: cysI (AS030_06740, A0A0V8JDV4)
  hydrogen sulfide + 3 NADP(+) + 3 H2O = sulfite + 3 NADPH + 4 H(+) [RHEA:13801]

Pathway: hydrogen sulfide biosynthesis (sulfur metabolism) in Fictibacillus enclensis.
